Organism: Candolleomyces aberdarensis. Proteins placed by automatic annotation (unreviewed entries).

Sub-pathway: sulfite from sulfate
Step 1 of 3: sulfate adenylyltransferase (EC 2.7.7.4); adenylyl-sulfate kinase (EC 2.7.1.25). Genes: MET3 (EST38_g4462, A0A4Q2DN35)
  sulfate + ATP + H(+) = adenosine 5'-phosphosulfate + diphosphate [RHEA:18133]
  adenosine 5'-phosphosulfate + ATP = 3'-phosphoadenylyl sulfate + ADP + H(+) [RHEA:24152]
Step 2 of 3: adenylyl-sulfate kinase (EC 2.7.1.25). Genes: EST38_g8766 (A0A4Q2DEX8)
  adenosine 5'-phosphosulfate + ATP = 3'-phosphoadenylyl sulfate + ADP + H(+) [RHEA:24152]

Pathway: hydrogen sulfide biosynthesis (sulfur metabolism) in Candolleomyces aberdarensis.
